# Lysine degradation - Chromobacterium haemolyticum
KEGG pathway chae00310
Organism: Chromobacterium haemolyticum (Prokaryotes > Bacteria > Betaproteobacteria > Chromobacterium)
Genes are placed on KEGG's reference pathway by orthology. The organism may not use every step.
Class: Metabolism > Amino acid metabolism

Reactions
* 5-Oxopentanoate <=> Glutarate. 5-Oxopentanoate + NAD+ + H2O <=> Glutarate + NADH + H+ (R02401, EC 1.2.1.20). Catalysed by succinate-semialdehyde dehydrogenase / glutarate-semialdehyde dehydrogenase: davD (CH06BL_05600).
* Glutarate => Glutaryl-CoA. Glutarate + Succinyl-CoA <=> Glutaryl-CoA + Succinate (R13035, EC 2.8.3.-). Catalysed by glutaryl-CoA transferase: CH06BL_05700.
* Glutaryl-CoA => Crotonoyl-CoA. Glutaryl-CoA + Electron-transferring flavoprotein <=> Crotonoyl-CoA + Reduced electron-transferring flavoprotein + CO2 (R02488, EC 1.3.8.6). Catalysed by glutaryl-CoA dehydrogenase: CH06BL_05690.
* Crotonoyl-CoA => (S)-3-Hydroxybutanoyl-CoA. (S)-3-Hydroxybutanoyl-CoA <=> Crotonoyl-CoA + H2O (R03026, EC 4.2.1.17). Catalysed by enoyl-CoA hydratase: CH06BL_41430.
* Acetoacetyl-CoA => Acetyl-CoA. 2 Acetyl-CoA <=> CoA + Acetoacetyl-CoA (R00238, EC 2.3.1.9). Catalysed by acetyl-CoA C-acetyltransferase: atoB (CH06BL_17810), fadA (CH06BL_19740).
* L-Lysine <=> D-Lysine (R00460, EC 5.1.1.10). Catalysed by amino-acid racemase: alr-3 (CH06BL_47150).
* [Dihydrolipoyllysine-residue succinyltransferase] S-glutaryldihydrolipoyllysine => Glutaryl-CoA. Glutaryl-CoA + Enzyme N6-(dihydrolipoyl)lysine <=> CoA + [Dihydrolipoyllysine-residue succinyltransferase] S-glutaryldihydrolipoyllysine (R02571, EC 2.3.1.61). Catalysed by 2-oxoglutarate dehydrogenase E2 component (dihydrolipoamide succinyltransferase): sucB (CH06BL_07360).
* Enzyme N6-(dihydrolipoyl)lysine => Enzyme N6-(lipoyl)lysine. Enzyme N6-(dihydrolipoyl)lysine + NAD+ <=> Enzyme N6-(lipoyl)lysine + NADH + H+ (R07618, EC 1.8.1.4). Catalysed by dihydrolipoyl dehydrogenase: CH06BL_07380, CH06BL_17060, CH06BL_44360.
* (S)-5-Amino-3-oxohexanoic acid => Acetoacetate + L-3-Aminobutyryl-CoA. (S)-5-Amino-3-oxohexanoic acid + Acetyl-CoA <=> L-3-Aminobutyryl-CoA + Acetoacetate (R10564, EC 2.3.1.247). Catalysed by 3-keto-5-aminohexanoate cleavage enzyme: kce (CH06BL_36770).
